Pathway: Tyrosine metabolism - Cajanus cajan (pigeon pea)
KEGG pathway ccaj00350
Organism: Cajanus cajan (pigeon pea) (Eukaryotes > Plants > Eudicots > Pea family)
Derived from the reference map by orthology, which does not show that the pathway is active here.
Class: Metabolism > Amino acid metabolism

Tyrosine degradation, tyrosine => homogentisate (module M00044, complete in this genome)
Step 1: L-Tyrosine <=> 3-(4-Hydroxyphenyl)pyruvate. L-Tyrosine + 2-Oxoglutarate <=> 3-(4-Hydroxyphenyl)pyruvate + L-Glutamate (R00734, EC 2.6.1.1, 2.6.1.5, 2.6.1.9). Catalysed by aspartate aminotransferase, chloroplastic: ASP5 (109815346); tyrosine aminotransferase: 109788742, 109817239; histidinol-phosphate aminotransferase: 109804373; aspartate aminotransferase, cytoplasmic: ASP3 (109800915); aspartate aminotransferase, mitochondrial: ASP1 (109799344), 109814125; bifunctional aspartate aminotransferase and glutamate/aspartate-prephenate aminotransferase: 109800268, AAT (109816378).
Step 2: 3-(4-Hydroxyphenyl)pyruvate => Homogentisate. 3-(4-Hydroxyphenyl)pyruvate + Oxygen <=> Homogentisate + CO2 (R02521, EC 1.13.11.27). Catalysed by 4-hydroxyphenylpyruvate dioxygenase: PDS1 (109792026).
Step 3: Homogentisate => 4-Maleylacetoacetate. Homogentisate + Oxygen <=> 4-Maleylacetoacetate (R02519, EC 1.13.11.5). Catalysed by homogentisate 1,2-dioxygenase: HGO (109805836).
Step 4: 4-Maleylacetoacetate <=> 4-Fumarylacetoacetate (R03181, EC 5.2.1.2). Catalysed by maleylacetoacetate isomerase: 109802388, GSTZ2 (109811405).
Step 5: 4-Fumarylacetoacetate => Acetoacetate + Fumarate. Acetoacetate + Fumarate <=> 4-Fumarylacetoacetate + H2O (R01364, EC 3.7.1.2). Catalysed by fumarylacetoacetase: 109804537.

Further reactions
- 3,4-Dihydroxy-L-phenylalanine => Dopamine. 3,4-Dihydroxy-L-phenylalanine <=> Dopamine + CO2 (R02080, EC 4.1.1.28). Catalysed by aromatic-L-amino-acid/L-tryptophan decarboxylase: 109788945, 109792523, AAS (109804590).
- L-Tyrosine => 3,4-Dihydroxy-L-phenylalanine. Oxygen + 2 L-Tyrosine <=> 2 3,4-Dihydroxy-L-phenylalanine (R00031, EC 1.10.3.1). Catalysed by polyphenol oxidase: 109789080, 109789084, 109802942, 109804171, 109804271.
- 3,4-Dihydroxy-L-phenylalanine => Dopaquinone. Oxygen + 2 3,4-Dihydroxy-L-phenylalanine <=> 2 Dopaquinone + 2 H2O (R00045, EC 1.10.3.1). Catalysed by polyphenol oxidase: 109789080, 109789084, 109802942, 109804171, 109804271.
- L-Tyrosine => Tyramine. L-Tyrosine <=> Tyramine + CO2 (R00736, EC 4.1.1.28). Catalysed by aromatic-L-amino-acid/L-tryptophan decarboxylase: 109788945, 109792523, AAS.
- Tyramine => 4-Hydroxyphenylacetaldehyde. Tyramine + H2O + Oxygen <=> 4-Hydroxyphenylacetaldehyde + Ammonia + Hydrogen peroxide (R02382, EC 1.4.3.21). Catalysed by primary-amine oxidase: 109791767, 109797299, 109797368, 109797957, 109800880, 109805761, 109807288, AO1 (109807660), 109812868, 109813419.
- 3-Fumarylpyruvate => Pyruvate + Fumarate. 3-Fumarylpyruvate + H2O <=> Fumarate + Pyruvate (R01085, EC 3.7.1.5). Catalysed by acylpyruvate hydrolase: 109809918.
- L-Tyrosine => Dopaquinone. 3,4-Dihydroxy-L-phenylalanine + L-Tyrosine + Oxygen <=> Dopaquinone + 3,4-Dihydroxy-L-phenylalanine + H2O (R02078, EC 1.10.3.1). Catalysed by polyphenol oxidase: 109789080, 109789084, 109802942, 109804171, 109804271.
- 3-(4-Hydroxyphenyl)pyruvate <=> 2-Hydroxy-3-(4-hydroxyphenyl)propenoate (R03342, EC 5.3.2.1). Catalysed by phenylpyruvate tautomerase: 109802349, 109802604, 109809139, 109818158.
- Dopamine => 3,4-Dihydroxyphenylacetaldehyde. Dopamine + H2O + Oxygen <=> 3,4-Dihydroxyphenylacetaldehyde + Ammonia + Hydrogen peroxide (R04300, EC 1.4.3.21). Catalysed by primary-amine oxidase: 109791767, 109797299, 109797368, 109797957, 109800880, 109805761, 109807288, AO1, 109812868, 109813419.
- 3,4-Dihydroxyphenylethyleneglycol <=> 3,4-Dihydroxymandelaldehyde. 3,4-Dihydroxyphenylethyleneglycol + NAD+ <=> 3,4-Dihydroxymandelaldehyde + NADH + H+ (R04880, EC 1.1.1.1). Catalysed by alcohol dehydrogenase: 109801944, 109803278, 109810146; S-(hydroxymethyl)glutathione dehydrogenase / alcohol dehydrogenase: 109787935, 109788388, 109796918, 109798807, 109808285, 109808297, 109808886, 109809381; alcohol dehydrogenase class-P: 109791261, ADH1 (109796948), 109813968, 109819368.

Modules complete in this genome
- Tyrosine degradation, tyrosine => homogentisate (M00044)
